Organism: Oryza sativa Kitaake
Source: MapMan bin assignment (PLAZA 5.0)

Genes assigned to this bin (5):
OsKitaake01g468900 OsKitaake07g282900 OsKitaake03g145700 OsKitaake01g076600 OsKitaake03g390700

MapMan bin: Cytoskeleton organisation > microfilament network > actin polymerisation > SCAR/WAVE ARP2/3-activating complex > component SCAR
Identifier: 20.2.2.2.4
Parent bin: Cytoskeleton organisation > microfilament network > actin polymerisation > SCAR/WAVE ARP2/3-activating complex
